Organism: Buchananella hordeovulneris. Proteins placed by automatic annotation (unreviewed entries).

Sub-pathway: S-adenosyl-L-methionine from L-methionine
Step 1 of 1: methionine adenosyltransferase (EC 2.5.1.6). Genes: metK (BSZ40_02825, A0A1Q5PY24)
  L-methionine + ATP + H2O = S-adenosyl-L-methionine + phosphate + diphosphate [RHEA:21080]

Pathway: S-adenosyl-L-methionine biosynthesis (amino-acid biosynthesis) in Buchananella hordeovulneris.
